Organism: Nitrosospira briensis. Proteins placed by automatic annotation (unreviewed entries).

Other members. Genes: lspA (SAMN05216386_1665, A0A1I5B4W7)

Pathway: lipoprotein biosynthesis (signal peptide cleavage) (protein modification) in Nitrosospira briensis.
